Organism: Rattus norvegicus (translated from human by orthology)

Regulation collected from pathway and interaction resources:
1. A0A0G2JSI8 regulates transcription of [this gene product] [HTRIdb; PMID 20610535]
2. Foxp3 regulates transcription of [this gene product] [HTRIdb; PMID 20554955]

Target: Ano10
Identifier: A0A8I5ZUI2